D-alanine biosynthesis in Ilumatobacter coccineus YM16-304

Class: Amino-acid biosynthesis. Proteins placed by automatic annotation (unreviewed entries).

Sub-pathway: D-alanine from L-alanine
Step 1 of 1: alanine racemase (EC 5.1.1.1). Genes: alr (YM304_08920, A0A6C7EB14)
  L-alanine = D-alanine [RHEA:20249]
